One subsystem of EMBL GEMs Caulobacter henricii CF287, a genome-scale metabolic model of Caulobacter henricii CF287: 15 reactions and 18 genes.
The model file names no subsystems; reactions are grouped by the subsystem or pathway that their identifiers have in BiGG, VMH, KEGG or MetaCyc, so a group may be only a fragment of its pathway.

- ATP + Alpha-D-Ribose 5-phosphate <=> AMP + H+ + 5-Phospho-alpha-D-ribose 1-diphosphate in the cytosol. Phosphoribosylpyrophosphate synthetase (EC 2.7.6.1), encoded by WP_035071749.1.
- ATP + 5-Phospho-alpha-D-ribose 1-diphosphate => Diphosphate + 1-(5-Phosphoribosyl)-ATP in the cytosol. ATP phosphoribosyltransferase (EC 2.4.2.17), encoded by WP_035079435.1.
- H2O + 1-(5-Phosphoribosyl)-ATP => H+ + Diphosphate + 1-(5-Phosphoribosyl)-AMP in the cytosol. Phosphoribosyl-ATP pyrophosphatase (EC 3.6.1.31), encoded by WP_035076218.1 or WP_035081134.1.
- H2O + 1-(5-Phosphoribosyl)-AMP => 1-(5-Phosphoribosyl)-5-[(5-phosphoribosylamino)methylideneamino]imidazole-4-carboxamide in the cytosol. Phosphoribosyl-AMP cyclohydrolase (EC 3.5.4.19), encoded by WP_035076218.1.
- 1-(5-Phosphoribosyl)-5-[(5-phosphoribosylamino)methylideneamino]imidazole-4-carboxamide <=> 5-[(5-phospho-1-deoxyribulos-1-ylamino)methylideneamino]-1-(5-phosphoribosyl)imidazole-4-carboxamide in the cytosol. 1-(5-phosphoribosyl)-5-[(5-phosphoribosylamino)methylideneamino)imidazole-4-carboxamide isomerase (EC 5.3.1.16), encoded by WP_035081140.1.
- L-Glutamine + 5-[(5-phospho-1-deoxyribulos-1-ylamino)methylideneamino]-1-(5-phosphoribosyl)imidazole-4-carboxamide => 5-Amino-1-(5-Phospho-D-ribosyl)imidazole-4-carboxamide + D-erythro-1-(Imidazol-4-yl)glycerol 3-phosphate + L-Glutamate + H+ in the cytosol. Imidazole-glycerol-3-phosphate synthase (EC 4.1.3.-), encoded by WP_035081137.1 or (WP_035081137.1 and WP_035081142.1).
- D-erythro-1-(Imidazol-4-yl)glycerol 3-phosphate => H2O + 3-(Imidazol-4-yl)-2-oxopropyl phosphate in the cytosol. Imidazoleglycerol-phosphate dehydratase (EC 4.2.1.19), encoded by WP_035081145.1.
- L-Glutamate + 3-(Imidazol-4-yl)-2-oxopropyl phosphate => 2-Oxoglutarate + L-Histidinol phosphate in the cytosol. Histidinol-phosphate transaminase (EC 2.6.1.9), encoded by WP_035082083.1.
- H2O + L-Histidinol phosphate => L-Histidinol + Phosphate in the cytosol. Histidinol-phosphatase (EC 3.1.3.15), encoded by WP_035081145.1 or WP_099052257.1.
- H2O + L-Histidinol + 2 NAD+ => 3 H+ + L-Histidine + 2 NADH in the cytosol. Histidinol dehydrogenase (EC 1.1.1.23), encoded by WP_035071227.1.
- L-Histidine => Ammonium + Urocanate in the cytosol. Histidase r (EC 4.3.1.3), encoded by WP_035072942.1 or WP_035074490.1.
- H2O + Urocanate => 4-Imidazolone-5-propanoate in the cytosol. Urocanase (EC 4.2.1.49), encoded by WP_035072938.1.
- H2O + 4-Imidazolone-5-propanoate => H+ + N-Formimidoyl-L-glutamate in the cytosol. Imidazolonepropionase (EC 3.5.2.7), encoded by WP_035072944.1 or WP_081943311.1.
- 2 H+ + H2O + N-Formimidoyl-L-glutamate => Ammonia + N-Formyl-L-glutamate in the cytosol. FORGLUIH (EC 3.5.3.13), encoded by WP_081943219.1.
- H2O + N-Formyl-L-glutamate => Formate + L-Glutamate + 2 H+ in the cytosol. N-Formyl-L-glutamate amidohydrolase (EC 3.5.1.68), encoded by WP_035072940.1.

Genes: WP_035079435.1, WP_081943219.1, WP_035072942.1, WP_035074490.1, WP_035071227.1, WP_035081145.1, WP_099052257.1, WP_035082083.1, WP_035081137.1, WP_035081142.1, WP_035072944.1, WP_081943311.1, WP_035072940.1, WP_035076218.1, WP_035081134.1, WP_035081140.1, WP_035071749.1, WP_035072938.1

Subsystem: Histidine metabolism